RNA processing > mRNA silencing > miRNA pathway > miRNA uridylation and cytidylation > uridylyltransferase (URT1)
Tarenaya hassleriana, MapMan bin assignment (PLAZA 5.0)

Identifier: 16.9.2.9.2
Parent bin: RNA processing > mRNA silencing > miRNA pathway > miRNA uridylation and cytidylation

Genes assigned to this bin (2):
- THA.LOC104802001
- THA.LOC104827620
